MapMan bin: Protein homeostasis > protein quality control > smallHsp holdase chaperone activities > class-C-III protein
Species: Aquilegia oxysepala
Database: MapMan bin assignment (PLAZA 5.0)
Identifier: 19.1.8.3
Parent bin: Protein homeostasis > protein quality control > smallHsp holdase chaperone activities

Genes assigned to this bin (1):
- Aqoxy7G04146
